# Methane metabolism - Halobacteriovorax marinus
KEGG pathway bmx00680
Organism: Halobacteriovorax marinus (Prokaryotes > Bacteria > Bdellovibrionota > Halobacteriovorax)
The steps and any description are KEGG's general ones. This genome's genes are matched to them by orthology.
Class: Metabolism > Energy metabolism

Methane is metabolized principally by methanotrophs and methanogens in the global carbon cycle. Methanotrophs consume methane as the only source of carbon, while methanogens produce methane as a metabolic byproduct. Methylotrophs, which are microorganisms that can obtain energy for growth by oxidizing one-carbon compounds, such as methanol and methane, are situated between methanotrophs and methanogens. Methanogens can obtain energy for growth by converting a limited number of substrates to methane under anaerobic conditions. Three types of methanogenic pathways are known: CO2 to methane, methanol to methane, and acetate to methane. Methanogens use 2-mercaptoethanesulfonate (CoM; coenzyme M) as the terminal methyl carrier in methanogenesis and have four enzymes for CoM biosynthesis. Coenzyme B-Coenzyme M heterodisulfide reductase (Hdr), requiring for the final reaction steps of methanogenic pathway, is divided into two types: cytoplasmic HdrABC in most methanogens and membrane-bound HdrED in Methanosarcina species. In methanotrophs and methyltrophs methane is oxidized to form formaldehyde, which is at the diverging point for further oxidation to CO2 for energy source and assimilation for biosynthesis. There are three pathways that convert formaldehyde to C2 or C3 compounds: serine pathway, ribulose monophosphate pathway, and xylulose monophosphate pathway. The first two pathways are found in prokaryotes and the third is found in yeast. As a special case of methylotrophs, various amines can be used as carbon sources in trimethylamine metabolism.

Serine biosynthesis, glycerate-3P => serine (module M00020, complete in this genome):
1. 3-Phospho-D-glycerate => 3-Phosphonooxypyruvate. 3-Phospho-D-glycerate + NAD+ <=> 3-Phosphonooxypyruvate + NADH + H+ (R01513, EC 1.1.1.95). Catalysed by D-3-phosphoglycerate dehydrogenase / 2-oxoglutarate reductase: BMS_2245.
2. 3-Phosphonooxypyruvate => O-Phospho-L-serine. O-Phospho-L-serine + 2-Oxoglutarate <=> 3-Phosphonooxypyruvate + L-Glutamate (R04173, EC 2.6.1.52). Catalysed by phosphoserine aminotransferase: BMS_2221.
3. O-Phospho-L-serine => L-Serine. O-Phospho-L-serine + H2O <=> L-Serine + Orthophosphate (R00582, EC 3.1.3.3). Catalysed by phosphoserine phosphatase: BMS_1543.

Formaldehyde assimilation, ribulose monophosphate pathway (module M00345, partly present):
1. D-Ribulose 5-phosphate + Formaldehyde => D-arabino-Hex-3-ulose 6-phosphate. Reaction R05338. No gene is listed for this step.
2. D-arabino-Hex-3-ulose 6-phosphate => D-Fructose 6-phosphate. Reaction R05339. No gene is listed for this step.
3. D-Fructose 6-phosphate => D-Fructose 1,6-bisphosphate. ATP + D-Fructose 6-phosphate <=> ADP + D-Fructose 1,6-bisphosphate (R00756, EC 2.7.1.11). Catalysed by 6-phosphofructokinase 1: pfkA (BMS_3041).
4. D-Fructose 1,6-bisphosphate <=> D-Glyceraldehyde 3-phosphate. D-Fructose 1,6-bisphosphate <=> Glycerone phosphate + D-Glyceraldehyde 3-phosphate (R01068, EC 4.1.2.13). Catalysed by fructose-bisphosphate aldolase, class II: fba (BMS_1222).

Further reactions:
- Glycine => L-Serine. 5,10-Methylenetetrahydrofolate + Glycine + H2O <=> Tetrahydrofolate + L-Serine (R00945, EC 2.1.2.1). Catalysed by glycine hydroxymethyltransferase: glyA (BMS_2795).
- 2-Phospho-D-glycerate <=> Phosphoenolpyruvate. 2-Phospho-D-glycerate <=> Phosphoenolpyruvate + H2O (R00658, EC 4.2.1.11). Catalysed by enolase 1/2/3: eno (BMS_1644).
- Oxaloacetate => (S)-Malate. (S)-Malate + NAD+ <=> Oxaloacetate + NADH + H+ (R00342, EC 1.1.1.37). Catalysed by malate dehydrogenase: mdh (BMS_1465).
- Acetate <=> Acetyl-CoA. ATP + Acetate + CoA <=> AMP + Diphosphate + Acetyl-CoA (R00235, EC 6.2.1.1). Catalysed by acetyl-CoA synthetase: acs (BMS_0987).
- (2R)-3-Sulfolactate => 3-Sulfopyruvate. (2R)-3-Sulfolactate + NAD+ <=> 3-Sulfopyruvate + NADH + H+ (R07136, EC 1.1.1.37). Catalysed by malate dehydrogenase: mdh.
- L-Serine => 5,10-Methylenetetrahydromethanopterin. L-Serine + 5,6,7,8-Tetrahydromethanopterin <=> 5,10-Methylenetetrahydromethanopterin + Glycine + H2O (R09099, EC 2.1.2.1). Catalysed by glycine hydroxymethyltransferase: glyA.
- 2-Phospho-D-glycerate <=> 3-Phospho-D-glycerate (R01518, EC 5.4.2.11, 5.4.2.12). Catalysed by 2,3-bisphosphoglycerate-independent phosphoglycerate mutase: gpmI (BMS_3040); 2,3-bisphosphoglycerate-dependent phosphoglycerate mutase: BMS_0442.
- Coenzyme F420 => Coenzyme F420-3. ATP + Coenzyme F420 + L-Glutamate <=> ADP + Coenzyme F420-3 + Orthophosphate (R09401, EC 6.3.2.32). Catalysed by gamma-F420-2:alpha-L-glutamate ligase: BMS_2472.
- S-(Hydroxymethyl)glutathione => S-Formylglutathione. S-(Hydroxymethyl)glutathione + NAD+ <=> S-Formylglutathione + NADH + H+ (R06983, EC 1.1.1.284). Catalysed by S-(hydroxymethyl)glutathione dehydrogenase / alcohol dehydrogenase: BMS_1185.
- S-Formylglutathione => Formate. S-Formylglutathione + H2O <=> Formate + Glutathione (R00527, EC 3.1.2.12). Catalysed by S-formylglutathione hydrolase: esd (BMS_1184).

Modules complete in this genome:
- Serine biosynthesis, glycerate-3P => serine (M00020)
